NAD Metabolism in Rhizobium tropici CIAT 899
Subsystem of EMBL GEMs Rhizobium tropici CIAT 899, a genome-scale metabolic model of Rhizobium tropici CIAT 899. It holds 5 reactions and 3 genes.
The model file names no subsystems; reactions are grouped by the subsystem or pathway that their identifiers have in BiGG, VMH, KEGG or MetaCyc, so a group may be only a fragment of its pathway.

1. Nicotinate-mononucleotide adenylyltransferase (NADS2), EC 6.3.5.1
   ATP + Deamino-NAD+ + L-Glutamine + H2O -> AMP + L-Glutamate + H+ + Nicotinamide adenine dinucleotide + Diphosphate  (cytosol)
   Genes: WP_041677901.1

2. Nicotinamide ribonucleotide phosphohydrolase (NMNHYD), EC 3.1.3.5
   H2O + NMN -> Phosphate + N Ribosylnicotinamide C11H15N2O5  (cytosol)
   Genes: WP_015341410.1

3. Purine nucleoside phosphorylase (PNP), EC 2.4.2.1
   Phosphate + N Ribosylnicotinamide C11H15N2O5 <-> H+ + Nicotinamide + Alpha-D-Ribose 1-phosphate  (cytosol)
   Genes: WP_015338406.1

4. Nicotinate D-ribonucleotide synthase (ATP) (NICRNS), EC 2.7.1.173
   ATP + Nicotinate D-ribonucleoside -> ADP + H+ + Nicotinate D-ribonucleotide  (cytosol)
   Genes: WP_015341410.1

5. 5'-nucleotidase (NT5C), EC 3.1.3.5
   H2O + Nicotinate D-ribonucleotide -> Phosphate + Nicotinate D-ribonucleoside  (cytosol)

Genes: WP_041677901.1, WP_015341410.1, WP_015338406.1